Purine nucleoside salvage in Salinisphaera orenii subsp. orenii MK-B5

Class: Purine metabolism. Proteins placed by automatic annotation (unreviewed entries).

Member: purine-nucleoside phosphorylase (EC 2.4.2.1). Genes: SAOR_00615 (A0A423PXV7)
  a purine D-ribonucleoside + phosphate = a purine nucleobase + alpha-D-ribose 1-phosphate [RHEA:19805]
